A KEGG organism pathway
Organism: Mogibacterium diversum (Prokaryotes > Bacteria > Clostridia > Mogibacterium)
Projected from a reference pathway through KEGG orthologs, so not all of it need apply to this organism.

[Reaction sequence 1 (genes listed for only part of it)]
1) Sulfur-carrier protein => Adenylyl-[sulfur-carrier protein]. Sulfur-carrier protein + ATP <=> Adenylyl-[sulfur-carrier protein] + Diphosphate (R07459, EC 2.7.7.73). Catalysed by sulfur carrier protein ThiS adenylyltransferase: C5Q96_03440.
2) Adenylyl-[sulfur-carrier protein] => Thiocarboxy-[sulfur-carrier protein]. [Enzyme]-S-sulfanylcysteine + Adenylyl-[sulfur-carrier protein] + Reduced acceptor <=> AMP + Thiocarboxy-[sulfur-carrier protein] + [Enzyme]-cysteine + Acceptor (R07461, EC 2.8.1.4). Catalysed by tRNA uracil 4-sulfurtransferase: C5Q96_03345.
3) New starting compound: L-Tyrosine => Iminoglycine. L-Tyrosine + S-Adenosyl-L-methionine + Reduced acceptor <=> Iminoglycine + 4-Cresol + 5'-Deoxyadenosine + L-Methionine + Acceptor (R10246, EC 4.1.99.19). Catalysed by 2-iminoacetate synthase: C5Q96_03430.
4) 1-Deoxy-D-xylulose 5-phosphate + Iminoglycine + Thiocarboxy-[sulfur-carrier protein] => 2-[(2R,5Z)-2-Carboxy-4-methylthiazol-5(2H)-ylidene]ethyl phosphate. 1-Deoxy-D-xylulose 5-phosphate + Iminoglycine + Thiocarboxy-[sulfur-carrier protein] <=> 2-[(2R,5Z)-2-Carboxy-4-methylthiazol-5(2H)-ylidene]ethyl phosphate + Sulfur-carrier protein + 2 H2O (R10247, EC 2.8.1.10). Catalysed by thiazole synthase: C5Q96_03435.
5) 2-[(2R,5Z)-2-Carboxy-4-methylthiazol-5(2H)-ylidene]ethyl phosphate <=> 2-(2-Carboxy-4-methylthiazol-5-yl)ethyl phosphate (R09977, EC 5.3.99.10). Catalysed by thiazole tautomerase (transcriptional regulator TenI): C5Q96_03425.
6) New starting compound: Aminoimidazole ribotide => 4-Amino-2-methyl-5-(phosphooxymethyl)pyrimidine. Aminoimidazole ribotide + S-Adenosyl-L-methionine <=> 4-Amino-2-methyl-5-(phosphooxymethyl)pyrimidine + 5'-Deoxyadenosine + L-Methionine + Formate + CO (R03472, EC 4.1.99.17). Catalysed by phosphomethylpyrimidine synthase: C5Q96_00445.
7) 4-Amino-2-methyl-5-(phosphooxymethyl)pyrimidine => 4-Amino-5-hydroxymethyl-2-methylpyrimidine diphosphate. ATP + 4-Amino-2-methyl-5-(phosphooxymethyl)pyrimidine <=> ADP + 4-Amino-5-hydroxymethyl-2-methylpyrimidine diphosphate (R04509, EC 2.7.4.7). Catalysed by hydroxymethylpyrimidine/phosphomethylpyrimidine kinase: C5Q96_00440.
8) 4-Amino-5-hydroxymethyl-2-methylpyrimidine diphosphate + 2-(2-Carboxy-4-methylthiazol-5-yl)ethyl phosphate => Thiamin monophosphate. 4-Amino-5-hydroxymethyl-2-methylpyrimidine diphosphate + 2-(2-Carboxy-4-methylthiazol-5-yl)ethyl phosphate <=> Thiamin monophosphate + Diphosphate + CO2 (R10712, EC 2.5.1.3). Catalysed by thiamine-phosphate pyrophosphorylase: thiE (C5Q96_00435).
9) Thiamin monophosphate => Thiamin diphosphate. Reaction R00617. No gene is listed for this step.

[Reaction sequence 2 (genes listed for only part of it)]
1) 5-(2-Hydroxyethyl)-4-methylthiazole => 4-Methyl-5-(2-phosphooxyethyl)thiazole. Reaction R04448. No gene is listed for this step.
2) New starting compound: 4-Amino-5-hydroxymethyl-2-methylpyrimidine => 4-Amino-2-methyl-5-(phosphooxymethyl)pyrimidine. ATP + 4-Amino-5-hydroxymethyl-2-methylpyrimidine <=> ADP + 4-Amino-2-methyl-5-(phosphooxymethyl)pyrimidine (R03471, EC 2.7.1.49). Catalysed by hydroxymethylpyrimidine/phosphomethylpyrimidine kinase: C5Q96_00440.
3) 4-Amino-2-methyl-5-(phosphooxymethyl)pyrimidine => 4-Amino-5-hydroxymethyl-2-methylpyrimidine diphosphate. Reaction R04509 (C5Q96_00440), as in step 7 of reaction sequence 1.
4) 4-Amino-5-hydroxymethyl-2-methylpyrimidine diphosphate + 4-Methyl-5-(2-phosphooxyethyl)thiazole => Thiamin monophosphate. 4-Amino-5-hydroxymethyl-2-methylpyrimidine diphosphate + 4-Methyl-5-(2-phosphooxyethyl)thiazole <=> Diphosphate + Thiamin monophosphate (R03223, EC 2.5.1.3). Catalysed by thiamine-phosphate pyrophosphorylase: thiE.

[Further reactions]
- Thiamin monophosphate => Thiamine. Thiamin monophosphate + H2O <=> Thiamine + Orthophosphate (R02135, EC 3.1.3.100). Catalysed by ribosome biogenesis GTPase / thiamine phosphate phosphatase: rsgA (C5Q96_02875).
- Thiamine => Thiamin diphosphate. ATP + Thiamine <=> AMP + Thiamin diphosphate (R00619, EC 2.7.6.2). Catalysed by thiamine pyrophosphokinase: C5Q96_01925.
- Thiamin diphosphate => Thiamin monophosphate. Thiamin diphosphate + H2O <=> Thiamin monophosphate + Orthophosphate (R00615, EC 3.6.1.-). Catalysed by ribosome biogenesis GTPase / thiamine phosphate phosphatase: rsgA.
- Thiamin diphosphate => Thiamin triphosphate. Thiamin diphosphate + ADP <=> Thiamin triphosphate + AMP (R11319, EC 2.7.4.3). Catalysed by adenylate kinase: C5Q96_06115.
- D-Glyceraldehyde 3-phosphate + Pyruvate => 1-Deoxy-D-xylulose 5-phosphate. Pyruvate + D-Glyceraldehyde 3-phosphate <=> 1-Deoxy-D-xylulose 5-phosphate + CO2 (R05636, EC 2.2.1.7). Catalysed by 1-deoxy-D-xylulose-5-phosphate synthase: dxs (C5Q96_02625).
- [Enzyme]-cysteine + L-Cysteine => [Enzyme]-S-sulfanylcysteine. [Enzyme]-cysteine + L-Cysteine <=> [Enzyme]-S-sulfanylcysteine + L-Alanine (R07460, EC 2.8.1.7). Catalysed by cysteine desulfurase: C5Q96_03820, C5Q96_03350.

Name of this pathway: Thiamine metabolism - Mogibacterium diversum
KEGG pathway mdv00730
Class: Metabolism > Metabolism of cofactors and vitamins
